5-phospho-alpha-D-ribose 1-diphosphate biosynthesis in Caldimicrobium thiodismutans

Class: Metabolic intermediate biosynthesis. Proteins placed by automatic annotation (unreviewed entries).

Sub-pathway: 5-phospho-alpha-D-ribose 1-diphosphate from D-ribose 5-phosphate (route I)
Step 1 of 1: ribose-phosphate diphosphokinase (EC 2.7.6.1). Genes: prs (THC_0823, A0A0U5AGW0)
  D-ribose 5-phosphate + ATP = 5-phospho-alpha-D-ribose 1-diphosphate + AMP + H(+) [RHEA:15609]
